docosahexaenoate biosynthesis IV (4-desaturase, mammals) in Pelvetia canaliculata
Subsystem of phaeogem Pelvetia canaliculata, a genome-scale metabolic model of Pelvetia canaliculata. It holds 3 reactions and 11 genes.

- (5Z,8Z,11Z,14Z,17Z)-3-oxodocosapentaenoyl-CoA + NAD(P)H + H+ -> (3R,5Z,8Z,11Z,14Z,17Z)-3-hydroxydocosapentaenoyl-CoA + NAD(P)+ in the cytosol. RXN-13443, encoded by (P_canaliculata_contig2441_11679_1) or (P_canaliculata_contig212_10535_1 and P_canaliculata_contig3982_15697_1) or (P_canaliculata_contig9001_22921_1).
- (3R,5Z,8Z,11Z,14Z,17Z)-3-hydroxydocosapentaenoyl-CoA -> (2E,7Z,10Z,13Z,16Z,19Z)-docosahexaenoyl-CoA + H2O in the cytosol. RXN-13444, encoded by (P_canaliculata_contig17969_9103_1) or (P_canaliculata_contig27371_12672_1) or (P_canaliculata_contig80_21722_1).
- (2E,7Z,10Z,13Z,16Z,19Z)-docosahexaenoyl-CoA + a reduced two electron carrier -> (7Z,10Z,13Z,16Z,19Z)-docosapentaenoyl-CoA + an oxidized electron carrier in the cytosol. RXN-13445, encoded by (P_canaliculata_contig1799_9112_1 and P_canaliculata_contig19_9578_1) or (P_canaliculata_contig68_20231_1) or (P_canaliculata_contig15719_7124_1) or (P_canaliculata_contig19_9578_1).

Genes: P_canaliculata_contig2441_11679_1, P_canaliculata_contig212_10535_1, P_canaliculata_contig3982_15697_1, P_canaliculata_contig9001_22921_1, P_canaliculata_contig17969_9103_1, P_canaliculata_contig27371_12672_1, P_canaliculata_contig80_21722_1, P_canaliculata_contig1799_9112_1, P_canaliculata_contig19_9578_1, P_canaliculata_contig68_20231_1, P_canaliculata_contig15719_7124_1